A KEGG organism pathway
Organism: Astyanax mexicanus (Mexican tetra) (Eukaryotes > Animals > Fishes > Characiformes)
Derived from the reference map by orthology, which does not show that the pathway is active here.

[Reactions]
UDP-alpha-D-galactose + Procollagen 5-hydroxy-L-lysine <=> UDP + 5-(D-Galactosyloxy)-L-lysine-procollagen (R03380, EC 2.4.1.50). Catalysed by collagen beta-1,O-galactosyltransferase: colgalt2a (103024967), colgalt1b (103025748), colgalt1a (103033940), cercam (103038801), colgalt2b (103042875); lysyl hydroxylase/galactosyltransferase/glucosyltransferase: plod3 (103037645).
UDP-glucose + 5-(D-Galactosyloxy)-L-lysine-procollagen <=> UDP + 1,2-D-Glucosyl-5-D-(galactosyloxy)-L-lysine-procollagen (R04491, EC 2.4.1.66). Catalysed by lysyl hydroxylase/galactosyltransferase/glucosyltransferase: plod3.
UDP-N-acetyl-D-galactosamine + [Protein]-L-serine <=> UDP + Tn antigen (R05907, EC 2.4.1.41). Catalysed by polypeptide N-acetylgalactosaminyltransferase: galnt10 (103022003), galnt9 (103023100), galnt14 (103026405), galnt4 (103026965), galnt12 (103027256), 103028764, galnt1 (103031512), galnt17 (103033930), galnt11 (103034201), 103034470, galnt2 (103037219), galnt13 (103039482), galnt6 (103040473), galntl6 (103040570), galnt7 (103041790), galnt18b (103042300), galnt16 (103044537), galnt3 (103045087), 125799132.
UDP-D-galactose + Tn antigen <=> UDP + Thomsen-Friedenreich antigen (R05908, EC 2.4.1.122). Catalysed by glycoprotein-N-acetylgalactosamine 3-beta-galactosyltransferase: c1galt1a (103028920), c1galt1lb (103039123), c1galt1la (103043397); C1GALT1-specific chaperone 1: c1galt1c1 (103021755).
Dolichyl phosphate D-mannose + [Protein]-L-serine <=> Dolichyl phosphate + G13027 (R07620, EC 2.4.1.109). Catalysed by dolichyl-phosphate-mannose-protein mannosyltransferase: pomt1 (103034447), pomt2 (103041800).
UDP-D-xylose + G13051 <=> UDP + G03532 (R09290, EC 2.4.2.42). Catalysed by UDP-D-xylose:beta-D-glucoside alpha-1,3-D-xylosyltransferase: gxylt1a (103021604), gxylt2 (103033662), gxylt1b (103047680).
GDP-L-fucose + [Protein]-L-serine <=> GDP + G13052 (R09295, EC 2.4.1.221). Catalysed by peptide-O-fucosyltransferase: pofut2 (103028255), pofut1 (103035639).
UDP-N-acetyl-D-glucosamine + G13052 <=> UDP + G13053 (R09296, EC 2.4.1.222). Catalysed by fringe: lfng (103025168), mfng (103035856), rfng (103037421).
CMP-N-acetylneuraminate + G13054 <=> CMP + G05914 (R09297, EC 2.4.3.6). Catalysed by N-acetyllactosaminide alpha-2,3-sialyltransferase (sialyltransferase 6): st3gal3a (103026988), st3gal3b (103044556).
CMP-N-acetylneuraminate + G13054 <=> CMP + G10982 (R09298, EC 2.4.3.1). Catalysed by beta-galactoside alpha-2,6-sialyltransferase (sialyltransferase 1): 103030360, st6gal1 (103041793); beta-galactoside alpha-2,6-sialyltransferase (sialyltransferase 2): st6gal2a (103024101), st6gal2b (103031874).
UDP-D-galactose + G13053 <=> UDP + G13054 (R09299, EC 2.4.1.-). Catalysed by beta-1,4-galactosyltransferase 1: b4galt1 (103028729), b4galt1l (103039461); beta-1,4-galactosyltransferase 2: b4galt2 (103033307); beta-1,4-galactosyltransferase 3: b4galt3 (103022975), si:dkey-199f5.8 (103031892), 125785055.
UDP-N-acetyl-D-glucosamine + [Protein]-L-serine <=> UDP + G12573 (R09304, EC 2.4.1.255). Catalysed by protein O-GlcNAc transferase: ogt.1 (103028765); EGF domain-specific O-GlcNAc transferase: eogt (103044264).
UDP-D-glucose + [Protein]-L-serine <=> UDP + G13051 (R09315, EC 2.4.1.376). Catalysed by EGF-domain serine glucosyl/xylosyltransferase: poglut1 (103033884).
UDP-D-glucose + G13052 <=> UDP + G10981 (R09316, EC 2.4.1.-). Catalysed by UDP-glucose:O-linked fucose beta-1,3-glucosyltransferase: b3glcta (103021575), b3glctb (103026520).
UDP-D-xylose + G03532 <=> UDP + G10913 (R12637, EC 2.4.2.62). Catalysed by xylosyl alpha-1,3-xylosyltransferase: xxylt1 (103024552).

[Other genes on the map]
pofut3 (103038068): peptide-O-fucosyltransferase [K09669; EC 2.4.1.221]
pofut4 (103026617): peptide-O-fucosyltransferase [K11257; EC 2.4.1.221]

The pathway described above: Other types of O-glycan biosynthesis - Astyanax mexicanus (Mexican tetra)
KEGG pathway amex00514
Class: Metabolism > Glycan biosynthesis and metabolism
